DNA Double Strand Break Response

Organism: Schizosaccharomyces pombe
Source: Reactome R-SPO-5693606; GO: double-strand break repair (GO:0006302)

Inferred computationally, by protein orthology, from the curated human pathway; names of forms and residue numbers follow that pathway's proteins.

Evidence (PubMed): 20965415

Part of: DNA Double-Strand Break Repair
Child pathways:
- Sensing of DNA Double Strand Breaks (followed by: Recruitment and ATM-mediated phosphorylation of repair and signaling proteins at DNA double strand breaks)
- Recruitment and ATM-mediated phosphorylation of repair and signaling proteins at DNA double strand breaks

Genes (sub-pathways included) (6): mek1, nbs1, rad3, rad32, rad50, tel1